Pathway: Two-component system - Zobellia laminariae
KEGG pathway zla02020
Organism: Zobellia laminariae (Prokaryotes > Bacteria > Bacteroidota > Zobellia)
Genes are placed on KEGG's reference pathway by orthology. The organism may not use every step.
Only part of this genome's gene assignments is listed here.
Class: Environmental Information Processing > Signal transduction

Interactions and regulation (reference wiring, genes placed by orthology)
  Key: -> activation, -| inhibition, => induced expression, =| repressed expression, --- binding, -+- dissociation, ..> indirect effect, -/- lost interaction, ... state change.
  Orthophosphate is linked to Q5W13_06345 [phoR]/Q5W13_17375 [phoR] (relation type not given)
  Zinc cation/Lead is linked to Q5W13_00220 [zraS] (relation type not given)

Genes
  Q5W13_02000: acetyl-CoA C-acyltransferase [K00626; EC 2.3.1.9]
  Q5W13_06320: alkaline phosphatase [K01077; EC 3.1.3.1]
  Q5W13_13245: alkaline phosphatase D family protein [K01113; EC 3.1.3.1]
  Q5W13_23930: alkaline phosphatase D family protein [K01113; EC 3.1.3.1]
  Q5W13_23910: glycoside hydrolase family 5 protein [K01179; EC 3.2.1.4]
  Q5W13_19530: serine hydrolase domain-containing protein [K01467; EC 3.5.2.6]
  wecB (Q5W13_15705): UDP-N-acetylglucosamine 2-epimerase (non-hydrolyzing) [K01791; EC 5.1.3.14]
  Q5W13_13930: glutamine synthetase beta-grasp domain-containing protein [K01915; EC 6.3.1.2]
  Q5W13_14480: COX15/CtaA family protein [K02259; EC 1.17.99.9]
  rpoN (Q5W13_11620): RNA polymerase sigma-54 factor [K03092]
  Q5W13_17205: trypsin-like peptidase domain-containing protein [K04771; EC 3.4.21.107]
  Q5W13_06345: ATP-binding protein [K07636; EC 2.7.13.3]
  Q5W13_17375: HAMP domain-containing sensor histidine kinase [K07636; EC 2.7.13.3]
  Q5W13_00220: HAMP domain-containing sensor histidine kinase [K07709; EC 2.7.13.3]
  Q5W13_15765: M15 family metallopeptidase [K08641; EC 3.4.13.22]
  Q5W13_16600: ThuA domain-containing protein [K08738]
  Q5W13_09950: TRAP transporter small permease subunit [K11689]
  Q5W13_05350: GNVR domain-containing protein [K16692; EC 2.7.10.3]
  Q5W13_09805: polysaccharide biosynthesis tyrosine autokinase [K16692; EC 2.7.10.3]
  Q5W13_10835: polysaccharide biosynthesis tyrosine autokinase [K16692; EC 2.7.10.3]
  Q5W13_23425: polysaccharide biosynthesis tyrosine autokinase [K16692; EC 2.7.10.3]
  Q5W13_18720: RNA polymerase sigma-70 factor [K23514]
  Q5W13_17240: low molecular weight protein-tyrosine-phosphatase [K25307; EC 3.1.3.48]
